A KEGG organism pathway
Organism: Alligator sinensis (Chinese alligator) (Eukaryotes > Animals > Reptiles > Crocodylia)
Derived from the reference map by orthology, which does not show that the pathway is active here.

Reaction sequence 1
Step 1: Uracil <=> 5,6-Dihydrouracil. 5,6-Dihydrouracil + NADP+ <=> Uracil + NADPH + H+ (R00978, EC 1.3.1.2). Catalysed by dihydropyrimidine dehydrogenase (NADP+): DPYD (102371859).
Step 2: 5,6-Dihydrouracil <=> 3-Ureidopropionate. 5,6-Dihydrouracil + H2O <=> 3-Ureidopropionate (R02269, EC 3.5.2.2). Catalysed by dihydropyrimidinase: DPYS (102379253).
Step 3: 3-Ureidopropionate <=> beta-Alanine. 3-Ureidopropionate + H2O <=> beta-Alanine + CO2 + Ammonia (R00905, EC 3.5.1.6). Catalysed by beta-ureidopropionase: UPB1 (102380155).
Step 4: New starting compound: Thymine => (R)-5,6-Dihydrothymine. (R)-5,6-Dihydrothymine + NADP+ <=> Thymine + NADPH + H+ (R01415, EC 1.3.1.2). Catalysed by dihydropyrimidine dehydrogenase (NADP+): DPYD.
Step 5: (R)-5,6-Dihydrothymine => (R)-3-Ureidoisobutyrate. (R)-5,6-Dihydrothymine + H2O <=> (R)-3-Ureidoisobutyrate (R03055, EC 3.5.2.2). Catalysed by dihydropyrimidinase: DPYS.
Step 6: (R)-3-Ureidoisobutyrate => (R)-3-Amino-2-methylpropanoate. (R)-3-Ureidoisobutyrate + H2O <=> (R)-3-Amino-2-methylpropanoate + CO2 + Ammonia (R04666, EC 3.5.1.6). Catalysed by beta-ureidopropionase: UPB1.

Reaction sequence 2 (genes listed for only part of it)
Step 1: Propanoyl-CoA <=> Propenoyl-CoA. Electron-transferring flavoprotein + Propanoyl-CoA <=> Reduced electron-transferring flavoprotein + Propenoyl-CoA (R04432, EC 1.3.8.1). Catalysed by butyryl-CoA dehydrogenase: ACADS (102368188). Alternatively: Propanoyl-CoA + Oxygen <=> Propenoyl-CoA + Hydrogen peroxide (R12356, EC 1.3.3.6). Catalysed by acyl-CoA oxidase: ACOX3 (102374619), ACOX1 (102378195), 102379811.
Step 2: Propenoyl-CoA <=> 3-Hydroxypropionyl-CoA. 3-Hydroxypropionyl-CoA <=> Propenoyl-CoA + H2O (R03045, EC 4.2.1.17). Catalysed by enoyl-CoA hydratase: ECHS1 (102379077); enoyl-CoA hydratase / 3-hydroxyacyl-CoA dehydrogenase / 3,2-trans-enoyl-CoA isomerase: EHHADH (102381971); enoyl-CoA hydratase / long-chain 3-hydroxyacyl-CoA dehydrogenase: HADHA (102387874).
Step 3: 3-Hydroxypropionyl-CoA <=> 3-Hydroxypropanoate. 3-Hydroxypropanoate + CoA <=> 3-Hydroxypropionyl-CoA + H2O (R03158, EC 3.1.2.4). Catalysed by 3-hydroxyisobutyryl-CoA hydrolase: HIBCH (102376984).
Step 4: 3-Hydroxypropanoate <=> 3-Oxopropanoate. Reaction R01608. No gene is listed for this step.
Step 5: 3-Oxopropanoate => Acetyl-CoA. 3-Oxopropanoate + CoA + NAD+ <=> Acetyl-CoA + CO2 + NADH + H+ (R00705, EC 1.2.1.18, 1.2.1.27). Catalysed by malonate-semialdehyde dehydrogenase (acetylating) / methylmalonate-semialdehyde dehydrogenase: ALDH6A1 (102387808). Alternatively: 3-Oxopropanoate + CoA + NADP+ <=> Acetyl-CoA + CO2 + NADPH + H+ (R00706, EC 1.2.1.18). Catalysed by malonate-semialdehyde dehydrogenase (acetylating) / methylmalonate-semialdehyde dehydrogenase: ALDH6A1.

Further reactions
* beta-Alanine <=> 3-Oxopropanoate. beta-Alanine + 2-Oxoglutarate <=> 3-Oxopropanoate + L-Glutamate (R00908, EC 2.6.1.19). Catalysed by 4-aminobutyrate aminotransferase / (S)-3-amino-2-methylpropionate transaminase: ABAT (102372602).
* beta-Alanine <=> beta-Alanyl-L-lysine. ATP + L-Lysine + beta-Alanine <=> ADP + Orthophosphate + beta-Alanyl-L-lysine (R00910, EC 6.3.2.11). Catalysed by carnosine synthase: CARNS1 (102369760).
* beta-Alanine => beta-Alanyl-L-arginine. ATP + L-Arginine + beta-Alanine <=> ADP + Orthophosphate + beta-Alanyl-L-arginine (R00912, EC 6.3.2.11). Catalysed by carnosine synthase: CARNS1.
* beta-Alanine => Carnosine. ATP + L-Histidine + beta-Alanine <=> ADP + Orthophosphate + Carnosine (R01164, EC 6.3.2.11). Catalysed by carnosine synthase: CARNS1.
* Carnosine => beta-Alanine + L-Histidine. Carnosine + H2O <=> beta-Alanine + L-Histidine (R01166, EC 3.4.13.18, 3.4.13.20). Catalysed by beta-Ala-His dipeptidase: CNDP1 (102367881); cytosolic nonspecific dipeptidase: 102368140.
* beta-Alanine => beta-Alanyl-N(pi)-methyl-L-histidine. ATP + N(pi)-Methyl-L-histidine + beta-Alanine <=> ADP + Orthophosphate + beta-Alanyl-N(pi)-methyl-L-histidine (R03286, EC 6.3.2.11). Catalysed by carnosine synthase: CARNS1.
* beta-Alanyl-N(pi)-methyl-L-histidine => beta-Alanine. beta-Alanyl-N(pi)-methyl-L-histidine + H2O <=> beta-Alanine + N(pi)-Methyl-L-histidine (R03288, EC 3.4.13.20). Catalysed by beta-Ala-His dipeptidase: CNDP1.
* L-Aspartate => beta-Alanine. L-Aspartate <=> beta-Alanine + CO2 (R00489, EC 4.1.1.11, 4.1.1.15). Catalysed by glutamate decarboxylase: 102371040, GAD2 (102384438); sulfinoalanine decarboxylase / aspartate 1-decarboxylase: GADL1 (102380837), CSAD (102374498).
* Malonyl-CoA => Acetyl-CoA. Malonyl-CoA <=> Acetyl-CoA + CO2 (R00233, EC 4.1.1.9). Catalysed by malonyl-CoA decarboxylase: MLYCD (102383258).
* Spermine => Spermidine + 3-Aminopropanal. Spermine + Oxygen + H2O <=> Spermidine + 3-Aminopropanal + Hydrogen peroxide (R09076, EC 1.5.3.16). Catalysed by spermine oxidase: SMOX (102381757).
* 3-Aminopropanal => beta-Alanine. 3-Aminopropanal + NAD+ + H2O <=> beta-Alanine + NADH + H+ (R00904, EC 1.2.1.3, 1.2.1.5). Catalysed by aldehyde dehydrogenase (NAD+): ALDH16A1 (102375576), ALDH3A2 (102385060), ALDH2 (102373438); aldehyde dehydrogenase (NAD(P)+): 102380930, 102380358, 102385864; aldehyde dehydrogenase family 9 member A1: ALDH9A1 (102375346); aldehyde dehydrogenase family 7 member A1: ALDH7A1 (102368427).
* 4-Aminobutyraldehyde => 4-Aminobutanoate. 4-Aminobutyraldehyde + NAD+ + H2O <=> 4-Aminobutanoate + NADH + H+ (R02549, EC 1.2.1.3). Catalysed by aldehyde dehydrogenase (NAD+): ALDH16A1, ALDH3A2, ALDH2; aldehyde dehydrogenase family 9 member A1: ALDH9A1; aldehyde dehydrogenase family 7 member A1: ALDH7A1.
* 1,3-Diaminopropane => 3-Aminopropanal. 1,3-Diaminopropane + Oxygen + H2O <=> 3-Aminopropanal + Ammonia + Hydrogen peroxide (R03139, EC 1.4.3.21). Catalysed by primary-amine oxidase: 102381970, 102386770, 102370538, 102370307.

Compounds on the reference map, across all species
Acetyl-CoA; L-Aspartate; Malonyl-CoA; beta-Alanine; Propanoyl-CoA; Uracil; L-Histidine; 3-Oxopropanoate; Spermidine; 4-Aminobutanoate; Malonate; Carnosine; 5,6-Dihydrouracil; 4-Aminobutyraldehyde; Spermine; Propynoate; Pantothenate; Propenoyl-CoA; 1,3-Diaminopropane; 3-Hydroxypropanoate; N-Acetyl-beta-alanine; beta-Alanyl-N(pi)-methyl-L-histidine; beta-Alanyl-CoA; 3-Ureidopropionate; D-4'-Phosphopantothenate; Quinolinate; beta-Alanyl-L-arginine; beta-Alanyl-L-lysine; 3-Aminopropanal; 3-Hydroxypropionyl-CoA; beta-Nitropropanoate; 3-Aminopropiononitrile

The pathway described above: beta-Alanine metabolism - Alligator sinensis (Chinese alligator)
KEGG pathway asn00410
Class: Metabolism > Metabolism of other amino acids

Modules complete in this genome
* Pyrimidine degradation, uracil => beta-alanine, thymine => 3-aminoisobutanoate (M00046)

Related pathways
* Fatty acid biosynthesis; Pyrimidine metabolism; Alanine, aspartate and glutamate metabolism; Arginine and proline metabolism; Propanoate metabolism; Pantothenate and CoA biosynthesis
